Organism: Gracilibacillus orientalis. Proteins placed by automatic annotation (unreviewed entries).

Member: glycerol-3-phosphate dehydrogenase [NAD(P)(+)] (EC 1.1.1.94); glycerol-3-phosphate dehydrogenase (NAD(+)) (EC 1.1.1.8). Genes: gpsA (SAMN04487943_104289, A0A1I4L1F5)
  sn-glycerol 3-phosphate + NAD(+) = dihydroxyacetone phosphate + NADH + H(+) [RHEA:11092]
  sn-glycerol 3-phosphate + NADP(+) = dihydroxyacetone phosphate + NADPH + H(+) [RHEA:11096]
Member: heptaprenylglyceryl phosphate synthase (EC 2.5.1.n9). Genes: pcrB (SAMN04487943_10826, A0A1I4N8V1)
  sn-glycerol 1-phosphate + all-trans-heptaprenyl diphosphate = 3-heptaprenyl-sn-glycero-1-phosphate + diphosphate [RHEA:33495]

Pathway: glycerophospholipid metabolism (membrane lipid metabolism) in Gracilibacillus orientalis.
